Cell cycle organisation > DNA replication > maturation > DNA ligase (LIG1)
Eucalyptus grandis, MapMan bin assignment (PLAZA 5.0)

Identifier: 13.2.4.3
Parent bin: Cell cycle organisation > DNA replication > maturation

Genes assigned to this bin (1):
- LOC104421226 (DNA ligase 1)
